Organism: Pseudomonas segetis. Proteins placed by automatic annotation (unreviewed entries).

Member: D-alanine--D-alanine ligase (EC 6.3.2.4). Genes: ddl (SAMN05216255_1934, A0A239CW65)
  2 D-alanine + ATP = D-alanyl-D-alanine + ADP + phosphate + H(+) [RHEA:11224]
Member: UDP-N-acetylmuramate dehydrogenase (EC 1.3.1.98). Genes: murB (SAMN05216255_3567, A0A239HSQ5)
  UDP-N-acetyl-alpha-D-muramate + NADP(+) = UDP-N-acetyl-3-O-(1-carboxyvinyl)-alpha-D-glucosamine + NADPH + H(+) [RHEA:12248]
Member: glutamate racemase (EC 5.1.1.3). Genes: murI (SAMN05216255_0222, A0A238Z912)
  L-glutamate = D-glutamate [RHEA:12813]
Member: UDP-N-acetylmuramoyl-L-alanine--D-glutamate ligase (EC 6.3.2.9). Genes: murD (SAMN05216255_1938, A0A239CXD3)
  UDP-N-acetyl-alpha-D-muramoyl-L-alanine + D-glutamate + ATP = UDP-N-acetyl-alpha-D-muramoyl-L-alanyl-D-glutamate + ADP + phosphate + H(+) [RHEA:16429]
Member: UDP-N-acetylglucosamine 1-carboxyvinyltransferase (EC 2.5.1.7). Genes: murA (SAMN05216255_1974, A0A239CZT8)
  phosphoenolpyruvate + UDP-N-acetyl-alpha-D-glucosamine = UDP-N-acetyl-3-O-(1-carboxyvinyl)-alpha-D-glucosamine + phosphate [RHEA:18681]
Member: UDP-N-acetylmuramate--L-alanine ligase (EC 6.3.2.8). Genes: murC (SAMN05216255_1935, A0A239CWA6)
  UDP-N-acetyl-alpha-D-muramate + L-alanine + ATP = UDP-N-acetyl-alpha-D-muramoyl-L-alanine + ADP + phosphate + H(+) [RHEA:23372]
Member: UDP-N-acetylmuramoyl-L-alanyl-D-glutamate--2,6-diaminopimelate ligase (EC 6.3.2.13). Genes: murE (SAMN05216255_1941, A0A239CY36)
  UDP-N-acetyl-alpha-D-muramoyl-L-alanyl-D-glutamate + meso-2,6-diaminopimelate + ATP = UDP-N-acetyl-alpha-D-muramoyl-L-alanyl-gamma-D-glutamyl-meso-2,6-diaminopimelate + ADP + phosphate + H(+) [RHEA:23676]
Member: peptidoglycan glycosyltransferase (EC 2.4.99.28). Genes: ftsW (SAMN05216255_1937, A0A239CYH2), SAMN05216255_2188 (A0A239DDC5), SAMN05216255_2366 (A0A239DNT0), mtgA (SAMN05216255_2966, A0A239G7X5), SAMN05216255_3007 (A0A239GJY9), mrdB (SAMN05216255_3265, A0A239H2I7)
  [GlcNAc-(1->4)-Mur2Ac(oyl-L-Ala-gamma-D-Glu-L-Lys-D-Ala-D-Ala)](n)-di-trans,octa-cis-undecaprenyl diphosphate + beta-D-GlcNAc-(1->4)-Mur2Ac(oyl-L-Ala-gamma-D-Glu-L-Lys-D-Ala-D-Ala)-di-trans,octa-cis-undecaprenyl diphosphate = [GlcNAc-(1->4)-Mur2Ac(oyl-L-Ala-gamma-D-Glu-L-Lys-D-Ala-D-Ala)](n+1)-di-trans,octa-cis-undecaprenyl diphosphate + di-trans,octa-cis-undecaprenyl diphosphate + H(+) [RHEA:23708]
Member: UDP-N-acetylmuramoyl-tripeptide--D-alanyl-D-alanine ligase (EC 6.3.2.10). Genes: murF (SAMN05216255_1940, A0A239CY15)
  D-alanyl-D-alanine + UDP-N-acetyl-alpha-D-muramoyl-L-alanyl-gamma-D-glutamyl-meso-2,6-diaminopimelate + ATP = UDP-N-acetyl-alpha-D-muramoyl-L-alanyl-gamma-D-glutamyl-meso-2,6-diaminopimeloyl-D-alanyl-D-alanine + ADP + phosphate + H(+) [RHEA:28374]
Member: phospho-N-acetylmuramoyl-pentapeptide-transferase (EC 2.7.8.13). Genes: mraY (SAMN05216255_1939, A0A239CW29)
  UDP-N-acetyl-alpha-D-muramoyl-L-alanyl-gamma-D-glutamyl-meso-2,6-diaminopimeloyl-D-alanyl-D-alanine + di-trans,octa-cis-undecaprenyl phosphate = di-trans,octa-cis-undecaprenyl diphospho-N-acetyl-alpha-D-muramoyl-L-alanyl-D-glutamyl-meso-2,6-diaminopimeloyl-D-alanyl-D-alanine + UMP [RHEA:28386]
Member: undecaprenyldiphospho-muramoylpentapeptide beta-N-acetylglucosaminyltransferase (EC 2.4.1.227). Genes: murG (SAMN05216255_1936, A0A239CWC6)
  di-trans,octa-cis-undecaprenyl diphospho-N-acetyl-alpha-D-muramoyl-L-alanyl-D-glutamyl-meso-2,6-diaminopimeloyl-D-alanyl-D-alanine + UDP-N-acetyl-alpha-D-glucosamine = di-trans,octa-cis-undecaprenyl diphospho-[N-acetyl-alpha-D-glucosaminyl-(1->4)]-N-acetyl-alpha-D-muramoyl-L-alanyl-D-glutamyl-meso-2,6-diaminopimeloyl-D-alanyl-D-alanine + UDP + H(+) [RHEA:31227]
Other members. Genes: SAMN05216255_0433 (A0A238ZJA7), SAMN05216255_0823 (A0A239A071), SAMN05216255_1121 (A0A239ADZ4), ftsI (SAMN05216255_1942, A0A239CX34), murJ (SAMN05216255_2069, A0A239D453), SAMN05216255_3262 (A0A239H244), mrdA (SAMN05216255_3266, A0A239H2P5), SAMN05216255_4345 (A0A239JHM4)

Pathway: peptidoglycan biosynthesis (cell wall biogenesis) in Pseudomonas segetis.
